# Steroid degradation - Amycolatopsis coloradensis
KEGG pathway acor00984
Organism: Amycolatopsis coloradensis (Prokaryotes > Bacteria > Actinomycetota > Amycolatopsis)
Genes are placed on KEGG's reference pathway by orthology. The organism may not use every step.
Only part of this genome's gene assignments is listed here.
Class: Metabolism > Xenobiotics biodegradation and metabolism

Reactions:
  Cholesterol => Cholest-4-en-3-one. Cholesterol + Oxygen <=> Cholest-4-en-3-one + Hydrogen peroxide (R01459, EC 1.1.3.6). Catalysed by cholesterol oxidase: LCL61_23705.
  Androstenedione => Androsta-1,4-diene-3,17-dione. Androstenedione + Acceptor <=> Androsta-1,4-diene-3,17-dione + Reduced acceptor (R09884, EC 1.3.99.4). Catalysed by 3-oxosteroid 1-dehydrogenase: kstD (LCL61_01235), kstD (LCL61_30260).
  3-Hydroxy-9,10-secoandrosta-1,3,5(10)-triene-9,17-dione => 3,4-Dihydroxy-9,10-secoandrosta-1,3,5(10)-triene-9,17-dione. 3-Hydroxy-9,10-secoandrosta-1,3,5(10)-triene-9,17-dione + Reduced FMN + Oxygen <=> 3,4-Dihydroxy-9,10-secoandrosta-1,3,5(10)-triene-9,17-dione + FMN + H2O (R09819, EC 1.14.14.12). Catalysed by 3-hydroxy-9,10-secoandrosta-1,3,5(10)-triene-9,17-dione monooxygenase reductase component: hsaB (LCL61_01260).
  3,4-Dihydroxy-9,10-secoandrosta-1,3,5(10)-triene-9,17-dione => 3-Hydroxy-5,9,17-trioxo-4,5:9,10-disecoandrosta-1(10),2-dien-4-oate. 3,4-Dihydroxy-9,10-secoandrosta-1,3,5(10)-triene-9,17-dione + Oxygen <=> 3-Hydroxy-5,9,17-trioxo-4,5:9,10-disecoandrosta-1(10),2-dien-4-oate (R04597, EC 1.13.11.25). Catalysed by 3,4-dihydroxy-9,10-secoandrosta-1,3,5(10)-triene-9,17-dione 4,5-dioxygenase: hsaC (LCL61_01255).
  3-Hydroxy-5,9,17-trioxo-4,5:9,10-disecoandrosta-1(10),2-dien-4-oate => 3-[(3aS,4S,7aS)-7a-Methyl-1,5-dioxo-octahydro-1H-inden-4-yl]propanoate. 3-Hydroxy-5,9,17-trioxo-4,5:9,10-disecoandrosta-1(10),2-dien-4-oate + H2O <=> 3-[(3aS,4S,7aS)-7a-Methyl-1,5-dioxo-octahydro-1H-inden-4-yl]propanoate + (2Z,4Z)-2-Hydroxyhexa-2,4-dienoate (R09883, EC 3.7.1.17). Catalysed by 4,5:9,10-diseco-3-hydroxy-5,9,17-trioxoandrosta-1(10),2-diene-4-oate hydrolase: hsaD (LCL61_01250).
  Delta4-Dafachronic acid => (25S)-3-Oxocholest-4-en-26-oyl-CoA. ATP + Delta4-Dafachronic acid + CoA <=> AMP + Diphosphate + (25S)-3-Oxocholest-4-en-26-oyl-CoA (R10770, EC 6.2.1.42). Catalysed by 3-oxocholest-4-en-26-oate---CoA ligase: LCL61_01490.
  (25R)-3-Oxocholest-4-en-26-oate => (25R)-3-Oxocholest-4-en-26-oyl-CoA. (25R)-3-Oxocholest-4-en-26-oate + ATP + CoA <=> (25R)-3-Oxocholest-4-en-26-oyl-CoA + AMP + Diphosphate (R13461, EC 6.2.1.42). Catalysed by 3-oxocholest-4-en-26-oate---CoA ligase: LCL61_01490.
